Amino acids and related molecules in Paucisalibacillus globulus DSM 18846
Subsystem of EMBL GEMs Paucisalibacillus globulus DSM 18846, a genome-scale metabolic model of Paucisalibacillus globulus DSM 18846. It holds 13 reactions and 10 genes.
The model file names no subsystems; reactions are grouped by the subsystem or pathway that their identifiers have in BiGG, VMH, KEGG or MetaCyc, so a group may be only a fragment of its pathway.

reaction | equation | compartment | EC | gene rule | PMID
APATi: Tetrahydrodipicolinate acetyltransferase | Acetyl-CoA + H2O + 2,3,4,5-Tetrahydrodipicolinate => Coenzyme A + N Acetyl L 2 amino 6 oxopimelate | cytosol | 2.3.1.-, 2.3.1.89 | WP_026905961.1 | -
APTA1i: Acetyl L L diaminopimelate aminotransferase | L-Glutamate + N Acetyl L 2 amino 6 oxopimelate => 2-Oxoglutarate + N6 Acetyl LL 2 6 diaminopimelate | cytosol | - | WP_026905953.1 | -
ADPDA: N6 acetyl LL 2 6 diaminoheptanedioate amidohydrolase | H2O + N6 Acetyl LL 2 6 diaminopimelate <=> LL-2,6-Diaminoheptanedioate + Acetate | cytosol | - | WP_026905962.1 | -
ORNTA_1: Ornithine transaminase | 2-Oxoglutarate + L Ornithine => L-Glutamate + L-Glutamate 5-semialdehyde | cytosol | 2.6.1.13 | WP_026905701.1 | -
ARGN_1: Arginase | L-Arginine + H2O => Urea + L Ornithine | cytosol | 3.5.3.1 | WP_026908807.1 | -
DAAOP: D alanyl aminopeptidase | D-Alanyl-D-alanine + H2O => 2 D-Alanine | extracellular space | 3.4.13.22 | WP_026907704.1 | -
IZPN_1: Imidazolonepropionase | H2O + 4-Imidazolone-5-propanoate => N-Formimidoyl-L-glutamate | cytosol | 3.5.2, 3.5.2.7 | WP_026907792.1 | -
FGLU_1: Formimidoylglutamase | H2O + N-Formimidoyl-L-glutamate => L-Glutamate + Formamide | cytosol | 3.5.3.8 | WP_026907791.1 | -
MMSDHir: Methylmalonate semialdehyde dehydrogenase  acylating | Coenzyme A + Nicotinamide adenine dinucleotide + S Methylmalonate semialdehyde => CO2 + Nicotinamide adenine dinucleotide - reduced + Propanoyl-CoA | cytosol | - | - | -
SHSL3: O succinylhomoserine lyase  methanethiol | O-Succinyl-L-homoserine + Methanethiol => H+ + L-Methionine + Succinate | cytosol | 4.2.99.9 | - | -
METSR_S2: L methionine S oxide reductase  H2O2 | Hydrogen peroxide + L-Methionine => H2O + L Methionine S oxide | cytosol | - | WP_026906503.1 | -
METSR_S1: L methionine S oxide reductase  trdrd | Reduced thioredoxin + L Methionine S oxide => H2O + L-Methionine + Oxidized thioredoxin | cytosol | 1.8.4.13, 1.8.4.14 | WP_026906503.1 | -
TRPAS1: Tryptophanase  L cysteine | L-Cysteine + H2O => H+ + Hydrogen sulfide + Ammonium + Pyruvate | cytosol | 4.4.1.1, 4.4.1.28, 4.4.1.8 | WP_026905631.1 | -

Genes: WP_026905962.1, WP_026905961.1, WP_026905953.1, WP_026908807.1, WP_026907704.1, WP_026907791.1, WP_026907792.1, WP_026906503.1, WP_026905701.1, WP_026905631.1